NAD(+) biosynthesis in Cryomorpha ignava

Class: Cofactor biosynthesis. Proteins placed by automatic annotation (unreviewed entries).

Sub-pathway: iminoaspartate from L-aspartate (oxidase route)
Step 1 of 1: L-aspartate oxidase (EC 1.4.3.16). Genes: nadB (G3O08_17505, A0A7K3WUX8)
  L-aspartate + O2 = iminosuccinate + H2O2 [RHEA:25876]

Sub-pathway: nicotinate D-ribonucleotide from nicotinate
Step 1 of 1: nicotinate phosphoribosyltransferase (EC 6.3.4.21). Genes: G3O08_01465 (A0A7K3WKJ4)
  5-phospho-alpha-D-ribose 1-diphosphate + nicotinate + ATP + H2O = nicotinate beta-D-ribonucleotide + ADP + phosphate + diphosphate [RHEA:36163]

Sub-pathway: quinolinate from L-kynurenine
Step 1 of 3: kynurenine 3-monooxygenase (EC 1.14.13.9). Genes: kmo (G3O08_07385, A0A7K3WNT3)
  L-kynurenine + NADPH + O2 + H(+) = 3-hydroxy-L-kynurenine + NADP(+) + H2O [RHEA:20545]
Step 2 of 3: kynureninase (EC 3.7.1.3). Genes: kynU (G3O08_07390, A0A7K3WNU0)
  L-kynurenine + H2O = anthranilate + L-alanine + H(+) [RHEA:16813]
  3-hydroxy-L-kynurenine + H2O = 3-hydroxyanthranilate + L-alanine + H(+) [RHEA:25143]
Step 3 of 3: 3-hydroxyanthranilate 3,4-dioxygenase (EC 1.13.11.6). Genes: nbaC (G3O08_16445, A0A7K3WVK8)
  3-hydroxyanthranilate + O2 = (2Z,4Z)-2-amino-3-carboxymuconate 6-semialdehyde [RHEA:17953]

Sub-pathway: quinolinate from iminoaspartate
Step 1 of 1: quinolinate synthase (EC 2.5.1.72). Genes: nadA (G3O08_17510, A0A7K3WUF0)
  iminosuccinate + dihydroxyacetone phosphate = quinolinate + phosphate + 2 H2O + H(+) [RHEA:25888]

Sub-pathway: nicotinate D-ribonucleotide from quinolinate
Step 1 of 1: nicotinate-nucleotide diphosphorylase (carboxylating) (EC 2.4.2.19). Genes: nadC (G3O08_11035, A0A7K3WQT0)
  nicotinate beta-D-ribonucleotide + CO2 + diphosphate = quinolinate + 5-phospho-alpha-D-ribose 1-diphosphate + 2 H(+) [RHEA:12733]

Sub-pathway: deamido-NAD(+) from nicotinate D-ribonucleotide
Step 1 of 1: nicotinate-nucleotide adenylyltransferase (EC 2.7.7.18). Genes: nadD (G3O08_10260, A0A7K3WQE8)
  nicotinate beta-D-ribonucleotide + ATP + H(+) = deamido-NAD(+) + diphosphate [RHEA:22860]

Sub-pathway: NAD(+) from deamido-NAD(+) (ammonia route)
Step 1 of 1: NAD(+) synthase (EC 6.3.1.5). Genes: nadE (G3O08_05550, A0A7K3WMT1)
  deamido-NAD(+) + NH4(+) + ATP = AMP + diphosphate + NAD(+) + H(+) [RHEA:21188]
